L-lysine biosynthesis via DAP pathway in Alcanivorax sediminis

Class: Amino-acid biosynthesis. Proteins placed by automatic annotation (unreviewed entries).

Sub-pathway: (S)-tetrahydrodipicolinate from L-aspartate
Step 1 of 4: aspartate kinase (EC 2.7.2.4). Genes: GFN93_15535 (A0A6N7LWK9)
  L-aspartate + ATP = 4-phospho-L-aspartate + ADP [RHEA:23776]
Step 2 of 4: aspartate-semialdehyde dehydrogenase (EC 1.2.1.11). Genes: asd (GFN93_11140, A0A6N7LWP7)
  L-aspartate 4-semialdehyde + phosphate + NADP(+) = 4-phospho-L-aspartate + NADPH + H(+) [RHEA:24284]
Step 3 of 4: 4-hydroxy-tetrahydrodipicolinate synthase (EC 4.3.3.7). Genes: dapA (GFN93_08675, A0A6N7LSV5)
  L-aspartate 4-semialdehyde + pyruvate = (2S,4S)-4-hydroxy-2,3,4,5-tetrahydrodipicolinate + H2O + H(+) [RHEA:34171]
Step 4 of 4: 4-hydroxy-tetrahydrodipicolinate reductase (EC 1.17.1.8). Genes: dapB (GFN93_00275, A0A6N7LTE2)
  (S)-2,3,4,5-tetrahydrodipicolinate + NAD(+) + H2O = (2S,4S)-4-hydroxy-2,3,4,5-tetrahydrodipicolinate + NADH + H(+) [RHEA:35323]
  (S)-2,3,4,5-tetrahydrodipicolinate + NADP(+) + H2O = (2S,4S)-4-hydroxy-2,3,4,5-tetrahydrodipicolinate + NADPH + H(+) [RHEA:35331]

Sub-pathway: LL-2,6-diaminopimelate from (S)-tetrahydrodipicolinate (succinylase route)
Step 1 of 3: 2,3,4,5-tetrahydropyridine-2,6-dicarboxylate N-succinyltransferase (EC 2.3.1.117). Genes: dapD (GFN93_13035, A0A6N7LYC5)
  (S)-2,3,4,5-tetrahydrodipicolinate + succinyl-CoA + H2O = (S)-2-succinylamino-6-oxoheptanedioate + CoA [RHEA:17325]
Step 3 of 3: succinyl-diaminopimelate desuccinylase (EC 3.5.1.18). Genes: dapE (GFN93_13040, A0A6N7LYH5)
  N-succinyl-(2S,6S)-2,6-diaminopimelate + H2O = (2S,6S)-2,6-diaminopimelate + succinate [RHEA:22608]

Sub-pathway: DL-2,6-diaminopimelate from LL-2,6-diaminopimelate
Step 1 of 1: diaminopimelate epimerase (EC 5.1.1.7). Genes: dapF (GFN93_05365, A0A6N7LQN4)
  (2S,6S)-2,6-diaminopimelate = meso-2,6-diaminopimelate [RHEA:15393]

Sub-pathway: L-lysine from DL-2,6-diaminopimelate
Step 1 of 1: diaminopimelate decarboxylase (EC 4.1.1.20). Genes: lysA (GFN93_05385, A0A6N7LRA6)
  meso-2,6-diaminopimelate + H(+) = L-lysine + CO2 [RHEA:15101]
